Organism: Cupriavidus gilardii J11. Proteins placed by automatic annotation (unreviewed entries).

Member: glycerol-3-phosphate dehydrogenase [NAD(P)(+)] (EC 1.1.1.94); glycerol-3-phosphate dehydrogenase (NAD(+)) (EC 1.1.1.8). Genes: gpsA (L602_000300000260, A0A562BFC1)
  sn-glycerol 3-phosphate + NAD(+) = dihydroxyacetone phosphate + NADH + H(+) [RHEA:11092]
  sn-glycerol 3-phosphate + NADP(+) = dihydroxyacetone phosphate + NADPH + H(+) [RHEA:11096]

Pathway: glycerophospholipid metabolism (membrane lipid metabolism) in Cupriavidus gilardii J11.
